Organism: Zea mays
Source: MapMan bin assignment (PLAZA 5.0)

Genes assigned to this bin (1):
- LOC100272838 (Rubisco accumulation factor 1, chloroplastic)

MapMan bin: Photosynthesis > calvin cycle > ribulose-1,5-bisphosphat carboxylase/oxygenase (RuBisCo) activity > RuBisCo assembly > assembly factor (RAF1)
Identifier: 1.2.1.2.5
Parent bin: Photosynthesis > calvin cycle > ribulose-1,5-bisphosphat carboxylase/oxygenase (RuBisCo) activity > RuBisCo assembly
